EMBL GEMs Sulfuricella denitrificans skB26: Fatty Acid Metabolism
Organism: Sulfuricella denitrificans skB26
6 reactions.
The model file names no subsystems; reactions are grouped by the subsystem or pathway that their identifiers have in BiGG, VMH, KEGG or MetaCyc, so a group may be only a fragment of its pathway.

- H+ + NADPH + O2 + Palmitoyl-CoA (n-C16:0CoA) → 2 H2O + Hexadecenoyl-CoA (n-C16:1CoA) + NADP+ in the cytosol. Palmitoyl CoA desaturase  n C160CoA   n C161CoA (EC 1.14.19.1), no gene assigned.
- ATP + 9 CoA + 7 FAD + 8 H2O + 8 NAD+ + Octadecenoate (n-C18:1) → 9 Acetyl-CoA + AMP + 7 FADH2 + 8 H+ + 8 NADH + Diphosphate in the cytosol. FAO10, no gene assigned.
- ATP + 8 CoA + 6 FAD + 7 H2O + Hexadecenoate (n-C16:1) + 7 NAD+ → 8 Acetyl-CoA + AMP + 6 FADH2 + 7 H+ + 7 NADH + Diphosphate in the cytosol. FAO11, no gene assigned.
- ATP + 9 CoA + 8 FAD + 8 H2O + 8 NAD+ + Octadecanoate (n-C18:0) → 9 Acetyl-CoA + AMP + 8 FADH2 + 8 H+ + 8 NADH + Diphosphate in the cytosol. Fatty acid oxidation (octadecanoate), no gene assigned.
- 3 H+ + Malonyl-CoA + 2 NADPH + Octanoate (n-C8:0) → CO2 + CoA + Decanoate (n-C10:0) + H2O + 2 NADP+ in the cytosol. Fatty acid synthase  n C100 (EC 2.3.1.85), no gene assigned.
- H2O + Phosphatidyl 1D myo inositol → 1,2-Diacyl-sn-glycerol (dihexadecanoyl, n-C16:0) + H+ + 1D-myo-Inositol 1-phosphate in the cytosol. PLCD, no gene assigned.